Phosphatidylcholine biosynthesis in Plicaturopsis crispa FD-325 SS-3

Class: Phospholipid metabolism. Proteins placed by automatic annotation (unreviewed entries).

Member: phosphatidylethanolamine N-methyltransferase (EC 2.1.1.17). Genes: PLICRDRAFT_47088 (A0A0C9SQD2)
  a 1,2-diacyl-sn-glycero-3-phosphoethanolamine + S-adenosyl-L-methionine = a 1,2-diacyl-sn-glycero-3-phospho-N-methylethanolamine + S-adenosyl-L-homocysteine + H(+) [RHEA:11164]
